# Acinetobacter haemolyticus AN3

Carbohydrate-active enzymes of this genome, by CAZy family (locus or protein name [GenBank protein]).
Taxonomy ID: 29430
Lineage: cellular organisms; Bacteria; Pseudomonadati; Pseudomonadota; Gammaproteobacteria; Moraxellales; Moraxellaceae; Acinetobacter
Glycoside Hydrolases (GH) in 11 proteins; GlycosylTransferases (GT) in 15 proteins; Carbohydrate Esterases (CE) in 2 proteins; Carbohydrate-Binding Modules (CBM) in 5 proteins

GH3
  AhaeAN3_02480 (NagZ) [QHI18904.1]
GH23
  AhaeAN3_14585 [QHI21109.1]
  AhaeAN3_12980 [QHI20809.1]
  AhaeAN3_04145 [QHI19200.1]
  AhaeAN3_04160 [QHI19203.1]
GH23+CBM50+CBM50+CBM50+CBM50+CBM50+CBM50+CBM50
  AhaeAN3_09790 [QHI20239.1]
GH25
  AhaeAN3_14550 [QHI21102.1]
GH103
  AhaeAN3_15720 [QHI21305.1]
  AhaeAN3_09045 (MltB) [QHI20102.1]
GHnc
  AhaeAN3_09050 [QHI20103.1]
  AhaeAN3_04735 (MltG) [QHI19314.1]
GT2
  AhaeAN3_15410 [QHI21249.1]
GT4
  AhaeAN3_02700 [QHI21347.1]
  AhaeAN3_15400 [QHI21247.1]
GT19
  AhaeAN3_07255 (LpxB) [QHI19775.1]
GT25
  AhaeAN3_02865 [QHI18969.1]
  AhaeAN3_02835 [QHI18965.1]
GT28
  AhaeAN3_00770 (MurG) [QHI18598.1]
GT30
  AhaeAN3_00900 [QHI18623.1]
GT51
  AhaeAN3_10305 (MtgA) [QHI20326.1]
  AhaeAN3_08740 (MrcB) [QHI20046.1]
  AhaeAN3_01375 (PonA) [QHI18703.1]
GT73
  AhaeAN3_02850 [QHI18967.1]
GT119
  AhaeAN3_09040 (RodA) [QHI20101.1]
  AhaeAN3_14110 (FtsW) [QHI21019.1]
GTnc
  AhaeAN3_02840 [QHI18966.1]
CE4
  AhaeAN3_05960 (PuuE) [QHI19532.1]
CE11
  AhaeAN3_00800 [QHI18604.1]
CBM13
  AhaeAN3_06440 [QHI19623.1]
CBM50
  AhaeAN3_11270 (LysM) [QHI20497.1]
  AhaeAN3_14680 [QHI21123.1]
  AhaeAN3_05385 [QHI19430.1]